Beta-alanine biosynthesis in Eulacestoma nigropectus

Class: Amino-acid biosynthesis. Proteins placed by automatic annotation (unreviewed entries).

Member: dihydropyrimidine dehydrogenase (NADP(+)) (EC 1.3.1.2). Genes: Dpyd (EULNIG_R14049, A0A7K8DKC4)
  5,6-dihydrothymine + NADP(+) = thymine + NADPH + H(+) [RHEA:58284]
  5,6-dihydrouracil + NADP(+) = uracil + NADPH + H(+) [RHEA:18093]
